L-proline biosynthesis in Podargus strigoides

Class: Amino-acid biosynthesis. Proteins placed by automatic annotation (unreviewed entries).

Sub-pathway: L-glutamate 5-semialdehyde from L-glutamate
Step 2 of 2: glutamate-5-semialdehyde dehydrogenase (EC 1.2.1.41); glutamate 5-kinase (EC 2.7.2.11). Genes: Aldh18a1 (PODSTR_R06630, A0A7L4GJH3)
  L-glutamate 5-semialdehyde + phosphate + NADP(+) = L-glutamyl 5-phosphate + NADPH + H(+) [RHEA:19541]
  L-glutamate + ATP = L-glutamyl 5-phosphate + ADP [RHEA:14877]

Sub-pathway: L-glutamate 5-semialdehyde from L-ornithine
Step 1 of 1: ornithine aminotransferase (EC 2.6.1.13). Genes: Oat (PODSTR_R09971, A0A7L4GSQ2)
  a 2-oxocarboxylate + L-ornithine = L-glutamate 5-semialdehyde + an L-alpha-amino acid [RHEA:13877]
  L-ornithine + 2-oxoglutarate = L-glutamate 5-semialdehyde + L-glutamate [RHEA:25160]

Sub-pathway: L-proline from L-glutamate 5-semialdehyde
Step 1 of 1: pyrroline-5-carboxylate reductase (EC 1.5.1.2). Genes: Pycr2 (PODSTR_R13223, A0A7L4GJH4), Pycr3 (PODSTR_R06650, A0A7L4GS07)
  L-proline + NAD(+) = (S)-1-pyrroline-5-carboxylate + NADH + 2 H(+) [RHEA:14105]
  L-proline + NADP(+) = (S)-1-pyrroline-5-carboxylate + NADPH + 2 H(+) [RHEA:14109]
